MapMan bin: RNA processing > organelle machinery > plastidial mRNA stabilisation > ribonucleoprotein (CP31)
Species: Brassica rapa
Database: MapMan bin assignment (PLAZA 5.0)
Identifier: 16.11.2.2
Parent bin: RNA processing > organelle machinery > plastidial mRNA stabilisation

Genes assigned to this bin (3):
- BraA01t01543Z
- BraA08t34088Z
- BraA03t14622Z
